Lipoteichoic acid biosynthesis in Lapidilactobacillus concavus DSM 17758

Class: Cell wall biogenesis. Proteins placed by automatic annotation (unreviewed entries).

Member: D-alanine--[D-alanyl-carrier protein] ligase (EC 6.2.1.54). Genes: dltA (FC15_GL000446, A0A0R1W9H8)
  holo-[D-alanyl-carrier protein] + D-alanine + ATP = D-alanyl-[D-alanyl-carrier protein] + AMP + diphosphate [RHEA:55132]
Other members. Genes: FC15_GL000449 (A0A0R1W3X4), dltC (FC15_GL000448, A0A0R1W4E0), FC15_GL000447 (A0A0R1WED8)
